# Chromatin organisation > chromatin remodeling complexes > additional core components

Organism: Chondrus crispus
Source: MapMan bin assignment (Mercator4 X4, Ensembl Plants 39)

Chromatin organisation > chromatin remodeling complexes > additional core components > BAF255/170 component (2):
CHC_T00001865001, CHC_T00001380001

Chromatin organisation > chromatin remodeling complexes > additional core components > BAF60 component (1):
- CHC_T00010318001 (SWIB domain-containing proteincomplex)

Chromatin organisation > chromatin remodeling complexes > additional core components > BAF47/INI1 component (1):
CHC_T00007534001

Identifier: 12.4.2
Parent bin: Chromatin organisation > chromatin remodeling complexes
Child terms with annotated genes: Chromatin organisation > chromatin remodeling complexes > additional core components > BAF255/170 component (2); Chromatin organisation > chromatin remodeling complexes > additional core components > BAF60 component (1); Chromatin organisation > chromatin remodeling complexes > additional core components > BAF47/INI1 component (1)
